# RNA polymerase II transcription elongation pathway

Organism: Mus musculus
Source: Rat Genome Database Pathway Ontology annotations
Evidence codes: ISO sequence orthology

RNA polymerase II transcription elongation commences when the nascent transcript reaches about 25 residues. Some general transcription factors are released and the RNA polymerase II carries out elongation of the pre-mRNA transcript and proofreading. Various regulators control early elongation, proximal promoter pausing and full elongation proceedings. Nascent mRNA processing, splicing and alternative splicing are co-occurring.

Genes annotated directly (35):
- Nelfa (negative elongation factor complex member A, Whsc2): ISO PMID:24050178
- Supt16 (SPT16, facilitates chromatin remodeling subunit): ISO PMID:24050178
- Ccnt1 (cyclin T1): ISO PMID:24050178
- Ccnt2 (cyclin T2): ISO PMID:24050178
- Supt4a (SPT4A, DSIF elongation factor subunit): ISO PMID:24050178
- Cdc73 (cell division cycle 73, Paf1/RNA polymerase II complex component): ISO PMID:20060942
- Paf1 (Paf1, RNA polymerase II complex component): ISO PMID:20060942
- Tcea3 (transcription elongation factor A (SII), 3): ISO PMID:24050178
- Nelfe (negative elongation factor complex member E, Rdbp): ISO PMID:24050178
- Skic8 (SKI8 subunit of superkiller complex): ISO PMID:20060942
- Ncbp2 (nuclear cap binding protein subunit 2): ISO PMID:24354960
- Nelfcd (negative elongation factor complex member C/D, Th1l): ISO PMID:24050178
- Ncbp1 (nuclear cap binding protein subunit 1): ISO PMID:24354960
- Eaf2 (ELL associated factor 2): ISO PMID:22895430
- Gtf2f2 (general transcription factor IIF, polypeptide 2): ISO PMID:24050178
- Ccnk (cyclin K): ISO PMID:24050178
- Mllt1 (myeloid/lymphoid or mixed-lineage leukemia; translocated to, 1): ISO PMID:22895430
- Ell (elongation factor RNA polymerase II): ISO PMID:22895430
- Gtf2f1 (general transcription factor IIF, polypeptide 1): ISO PMID:24050178
- Eaf1 (ELL associated factor 1): ISO PMID:22895430
- Mllt3 (myeloid/lymphoid or mixed-lineage leukemia; translocated to, 3): ISO PMID:22895430
- Aff1 (AF4/FMR2 family, member 1): ISO PMID:22895430
- Aff4 (AF4/FMR2 family, member 4): ISO PMID:22895430
- Ctr9 (CTR9 homolog, Paf1/RNA polymerase II complex component): ISO PMID:20060942
- Rngtt (RNA guanylyltransferase and 5'-phosphatase): ISO PMID:24354960
- Rtf1 (RTF1, Paf1/RNA polymerase II complex component): ISO PMID:20060942
- Supt5 (suppressor of Ty 5, DSIF elongation factor subunit): ISO PMID:24050178
- Tcea2 (transcription elongation factor A (SII), 2): ISO PMID:24050178
- Leo1 (Leo1, Paf1/RNA polymerase II complex component): ISO PMID:20060942
- Ell2 (elongation factor for RNA polymerase II 2): ISO PMID:22895430
- Ssrp1 (structure specific recognition protein 1): ISO PMID:24050178
- Nelfb (negative elongation factor complex member B): ISO PMID:24050178
- Ell3 (elongation factor RNA polymerase II-like 3): ISO PMID:22895430
- Tcea1 (transcription elongation factor A (SII) 1): ISO PMID:24050178
- Cdk9 (cyclin dependent kinase 9): ISO PMID:24050178

Identifier: PW:0001331
Parent terms: part of RNA polymerase II transcription pathway
